A KEGG organism pathway
Organism: Budorcas taxicolor (takin) (Eukaryotes > Animals > Mammals > Artiodactyla)
The steps and any description are KEGG's general ones. This genome's genes are matched to them by orthology.

Interactions and regulation (reference wiring, genes placed by orthology)
- Key: -> activation, -| inhibition, => induced expression, =| repressed expression, --- binding, -+- dissociation, ..> indirect effect, -/- lost interaction, ... state change.
- Angiotensin II -> AGTR1
- ACE2 -/- Angiotensin (1-7)
- Angiotensin (1-7) -/- MAS1
- CYBB -> Superoxide/Hydrogen peroxide
- Superoxide/Hydrogen peroxide -> NFKB1/RELA
- NFKB1/RELA => TNF; IL6; IL1B; IL12A/IL12B; 128060536 [MMP3]; MMP1; 128065365 [CCL2]; CXCL8
- TNF -> TNFRSF1A
- TNFRSF1A -> NFKBIA/NFKBIB (indirect effect)
- HBEGF -> EGFR
- ADAM17 -> TNF; HBEGF; IL6R
- RNA -/- the complex of RPS2 group (RPS2, RPS3, RPS5, RPS6, RPS7, RPS8, RPS9, RPS11, RPS14, RPS16, RPS17, RPS18, RPS19, RPS20, RPS21, RPS23, RPS26, RPS27, RPS27L, RPS27A, FAU, RPSA, 128066069 [RP-S2e], 128046651 [RP-S3Ae], 128058431 [RP-S3Ae], 128055131 [RP-S4e], 128064128 [RP-S4e], 128055152 [RP-S6e], 128064950 [RP-S7e], 128062220 [RP-S9e], 128052123 [RP-S12e], 128071418 [RP-S14e], 128046959 [RP-S15Ae], 128049444 [RP-S15Ae], 128053758 [RP-S15Ae], 128055143 [RP-S15Ae], 128058579 [RP-S15Ae], 128061636 [RP-S15Ae], 128071278 [RP-S15Ae], 128048067 [RP-S17e], 128056098 [RP-S18e], 128050092 [RP-S19e], 128068346 [RP-S20e], 128043652 [RP-S23e], 128047679 [RP-S24e], 128049480 [RP-S24e], 128060185 [RP-S24e], 128047262 [RP-S26e], 128044485 [RP-S27Ae], 128046640 [RP-S27Ae], 128063348 [RP-S27Ae], 128067953 [RP-S27Ae], 128067782 [RP-S30e]) + RPL3L group (RPL3L, RPL6, RPL7A, RPL8, RPL10L, RPL10, RPL10A, RPL11, RPL13A, RPL14, RPL15, RPL18, RPL19, RPL23, RPL24, RSL24D1, RPL26L1, RPL27, RPL28, RPL29, RPL32, RPL35A, RPL36, RPL37, RPL37A, RPL38, UBA52, RPL36A, RPLP0, 128049876 [RP-L6e], 128058239 [RP-L7Ae], 128053401 [RP-L10e], 128056104 [RP-L10Ae], 128066866 [RP-L10Ae], 128046883 [RP-L12e], 128051589 [RP-L12e], 128061670 [RP-L12e], 128054137 [RP-L13e], 128055922 [RP-L13e], 128049848 [RP-L13Ae], 128057505 [RP-L14e], 128055468 [RP-L15e], 128043367 [RP-L21e], 128056249 [RP-L21e], 128052491 [RP-L23Ae], 128062442 [RP-L23Ae], 128051544 [RP-L26e], 128048551 [RP-L29e], 128048455 [RP-L30e], 128070169 [RP-L30e], 128048464 [RP-L35Ae], 128069564 [RP-L36e], 128058481 [RP-L40e], 128060055 [RP-L44e], 128055313 [RP-LP0], 128068347 [RP-LP1], 128045591 [RP-LP2])
- IL6 -> IL6R
- IL6R -> IL6ST
- IL6ST -> JAK1
- JAK1 -> STAT3
- STAT3 -> NFKB1/RELA
- IL6 -> the complex of IL6R + IL6ST
- the complex of IL6R + IL6ST -> JAK1
- 128044372 [FCGR2A] -> SYK
- 128044372 [FCGR2A] -> MAPK3 group (MAPK3, MAPK1, MAPK11, MAPK12, MAPK14, MAPK13) (indirect effect)
- SYK -> PIK3CB group (PIK3CB, PIK3CD, PIK3CA, PIK3R3, PIK3R2, PIK3R1); PLCG1/PLCG2
- PLCG1/PLCG2 -> Diacylglycerol
- Diacylglycerol -> PRKCA/PRKCB/PRKCG
- TLR2/TLR4 -> MYD88
- MYD88 -> IRAK1/IRAK4
- IRAK1/IRAK4 -> TRAF6
- TRAF6 -> the complex of MAP3K7 + TAB2
- TLR7/TLR8 -> IRAK1/IRAK4
- TLR3 -> TRAF3/128051762 [TRAF3]
- TRAF3/128051762 [TRAF3] -> the complex of IKBKE + TBK1
- the complex of IKBKE + TBK1 -> IRF3 (phosphorylation)
- IRF3 => 128052429 [IFNA] group (128052429 [IFNA], 128052430 [IFNA], 128052431 [IFNA], 128052432 [IFNA], 128052433 [IFNA], 128052459 [IFNA], 128052476 [IFNA], 128052682 [IFNA], 128052694 [IFNA], 128052696 [IFNA], 128052697 [IFNA], 128052706 [IFNA]); 128052625 [IFNB] group (128052625 [IFNB], 128052626 [IFNB], 128052627 [IFNB], 128052628 [IFNB], 128052635 [IFNB], 128052636 [IFNB], 128052637 [IFNB], 128052638 [IFNB], 128052639 [IFNB], 128052640 [IFNB], 128052652 [IFNB])
- MAP3K7 -> MAPK8/MAPK10/MAPK9 (indirect effect)
- MAP3K7 -> CHUK/IKBKB/IKBKG (phosphorylation)
- MAPK8/MAPK10/MAPK9 -> JUN/FOS (phosphorylation)
- CHUK/IKBKB/IKBKG phosphorylates NFKBIB/NFKBIA
- NFKB1/RELA => NLRP3
- ISG15 --- IFIH1
- IFIH1 -> MAVS
- MAVS -> TRAF3/128051762 [TRAF3]
- RIGI -> MAVS
- CASP1 -> IL1B
- ISG15 --- IRF3
- CGAS -> Cyclic GMP-AMP
- Cyclic GMP-AMP -> STING1
- STING1 --- TBK1
- TBK1 -> IRF3
- IFNAR1/128055500 [IFNAR2] --- JAK1/TYK2
- JAK1/TYK2 -> STAT1; STAT2 (phosphorylation)
- STAT2 --- IRF9
- IRF9 => ADAR; OAS2 group (OAS2, OAS1, 128062104 [OAS], 128062381 [OAS]); MX1/MX2; EIF2AK2
- STAT1 --- IRF9
- C1QA group (C1QA, C1QB, C1QC, C1S, 128047412 [C1R]) -> C2; 128055601 [C4]/128055960 [C4]/128055961 [C4]
- CFB -> 128050332 [C3]/128050333 [C3]
- 128050332 [C3]/128050333 [C3] -> C3AR1
- C5 -> C5 group (C5, C6, C7, C8A, C8B, C8G, C9); C5AR1
- C5AR1 -> SELP; VWF (indirect effect)
- C6 group (C6, C7, C8A, C8B, C8G, C9) -> C5 group
- MBL2/128048866 [MBL] -> MASP1/MASP2
- MASP1/MASP2 -> MASP1; F2
- MASP1 -> CFD
- CFD -> 128050332 [C3]/128050333 [C3]
- F2 -> F13A1/F13B

Genes
- PIK3CB (128045803): phosphatidylinositol 4,5-bisphosphate 3-kinase catalytic subunit beta isoform [K00922; EC 2.7.1.153]
- PIK3CD (128061813): phosphatidylinositol 4,5-bisphosphate 3-kinase catalytic subunit delta isoform isoform X1 [K00922; EC 2.7.1.153]
- PIK3CA (128068699): phosphatidylinositol 4,5-bisphosphate 3-kinase catalytic subunit alpha isoform [K00922; EC 2.7.1.153]
- PLCG1 (128058189): 1-phosphatidylinositol 4,5-bisphosphate phosphodiesterase gamma-1 isoform X1 [K01116; EC 3.1.4.11]
- ACE (128064606): angiotensin-converting enzyme [K01283; EC 3.4.15.1]
- 128065386: angiotensin-converting enzyme-like protein Ace3 [K01283; EC 3.4.15.1]
- F2 (128060803): prothrombin [K01313; EC 3.4.21.5]
- 128047412: complement C1r subcomponent-like [K01330; EC 3.4.21.41]
- C1S (128047669): complement C1s subcomponent [K01331; EC 3.4.21.42]
- C2 (128056021): complement C2 isoform X1 [K01332; EC 3.4.21.43]
- CFD (128051780): complement factor D [K01334; EC 3.4.21.46]
- CFB (128055296): complement factor B [K01335; EC 3.4.21.47]
- CASP1 (128060592): caspase-1 [K01370; EC 3.4.22.36]
- MMP1 (128060537): interstitial collagenase [K01388; EC 3.4.24.7]
- 128060536: stromelysin-1-like [K01394; EC 3.4.24.17]
- NFKB1 (128049417): nuclear factor NF-kappa-B p105 subunit isoform X1 [K02580]
- NFKBIB (128063416): NF-kappa-B inhibitor beta [K02581]
- PIK3R3 (128044474): phosphatidylinositol 3-kinase regulatory subunit gamma [K02649]
- PIK3R2 (128050540): phosphatidylinositol 3-kinase regulatory subunit beta [K02649]
- PIK3R1 (128066235): phosphatidylinositol 3-kinase regulatory subunit alpha [K02649]
- PRKCA (128065393): protein kinase C alpha type isoform X1 [K02677; EC 2.7.11.13]
- 128056104: 60S ribosomal protein L10a-like [K02865]
- RPL10A (128056399): 60S ribosomal protein L10a [K02865]
- 128066866: 60S ribosomal protein L10a-like [K02865]
- 128053401: large subunit ribosomal protein L10e [K02866]
- RPL10L (128054381): large subunit ribosomal protein L10e [K02866]
- RPL10 (128069807): large subunit ribosomal protein L10e [K02866]
- RPL11 (128070227): large subunit ribosomal protein L11e [K02868]
- 128046883: 60S ribosomal protein L12-like [K02870]
- 128051589: 60S ribosomal protein L12-like [K02870]
- 128061670: 60S ribosomal protein L12-like [K02870]
- 128049848: large subunit ribosomal protein L13Ae [K02872]
- RPL13A (128062942): large subunit ribosomal protein L13Ae [K02872]
- 128054137: 60S ribosomal protein L13-like [K02873]
- 128055922: 60S ribosomal protein L13 [K02873]
- RPL14 (128049471): large subunit ribosomal protein L14e [K02875]
- 128057505: large subunit ribosomal protein L14e [K02875]
- 128055468: large subunit ribosomal protein L15e [K02877]
- RPL15 (128068216): large subunit ribosomal protein L15e [K02877]
- RPL18 (128062981): large subunit ribosomal protein L18e [K02883]
- RPL19 (128065239): 60S ribosomal protein L19 isoform X1 [K02885]
- 128043367: 60S ribosomal protein L21-like [K02889]
- 128056249: 60S ribosomal protein L21-like [K02889]
- 128052491: 60S ribosomal protein L23a-like [K02893]
- 128062442: 60S ribosomal protein L23a-like [K02893]
- RPL23 (128065006): large subunit ribosomal protein L23e [K02894]
- RPL24 (128049688): large subunit ribosomal protein L24e [K02896]
- RSL24D1 (128054225): large subunit ribosomal protein L24e [K02896]
- 128051544: 60S ribosomal protein L26 [K02898]
- RPL26L1 (128066084): 60S ribosomal protein L26-like 1 isoform X1 [K02898]
- RPL27 (128065311): large subunit ribosomal protein L27e [K02901]
- RPL28 (128063568): large subunit ribosomal protein L28e [K02903]
- RPL29 (128047381): large subunit ribosomal protein L29e [K02905]
- 128048551: large subunit ribosomal protein L29e [K02905]
- 128048455: 60S ribosomal protein L30-like [K02908]
- 128070169: 60S ribosomal protein L30-like [K02908]
- RPL32 (128050337): large subunit ribosomal protein L32e [K02912]
- RPL35A (128047623): large subunit ribosomal protein L35Ae [K02917]
- 128048464: large subunit ribosomal protein L35Ae [K02917]
- RPL36 (128051439): large subunit ribosomal protein L36e [K02920]
- 128069564: large subunit ribosomal protein L36e [K02920]
- RPL37A (128067810): large subunit ribosomal protein L37Ae [K02921]
- RPL37 (128066099): large subunit ribosomal protein L37e [K02922]
- RPL38 (128064466): large subunit ribosomal protein L38e [K02923]
- RPL3L (128068897): 60S ribosomal protein L3-like [K02925]
- UBA52 (128051488): ubiquitin-60S ribosomal protein L40 isoform X1 [K02927]
- 128058481: ubiquitin-like [K02927]
- 128060055: 60S ribosomal protein L36a-like [K02929]
- RPL36A (128070033): 60S ribosomal protein L36a [K02929]
- 128049876: large subunit ribosomal protein L6e [K02934]
- RPL6 (128062156): large subunit ribosomal protein L6e [K02934]
- RPL7A (128056995): 60S ribosomal protein L7a [K02936]
- 128058239: 60S ribosomal protein L7a-like [K02936]
- RPL8 (128059144): large subunit ribosomal protein L8e [K02938]
- 128055313: large subunit ribosomal protein LP0 [K02941]
- RPLP0 (128062059): large subunit ribosomal protein LP0 [K02941]
- 128068347: 60S acidic ribosomal protein P1-like [K02942]
- 128045591: 60S acidic ribosomal protein P2-like [K02943]
- RPS11 (128063246): small subunit ribosomal protein S11e [K02949]
- 128052123: 40S ribosomal protein S12-like [K02951]
- RPS14 (128050661): small subunit ribosomal protein S14e [K02955]
- 128071418: small subunit ribosomal protein S14e [K02955]
- 128046959: 40S ribosomal protein S15a-like [K02957]
- 128049444: 40S ribosomal protein S15a-like [K02957]
- 128053758: 40S ribosomal protein S15a [K02957]
- 128055143: 40S ribosomal protein S15a-like [K02957]
- 128058579: 40S ribosomal protein S15a-like [K02957]
- 128061636: 40S ribosomal protein S15a-like [K02957]
- 128071278: 40S ribosomal protein S15a [K02957]
- RPS16 (128063101): small subunit ribosomal protein S16e [K02960]
- 128048067: 40S ribosomal protein S17-like [K02962]
- RPS17 (128066622): 40S ribosomal protein S17 [K02962]
- RPS18 (128055543): small subunit ribosomal protein S18e [K02964]
- 128056098: small subunit ribosomal protein S18e [K02964]
- 128050092: small subunit ribosomal protein S19e [K02966]
- RPS19 (128063177): small subunit ribosomal protein S19e [K02966]
- RPS20 (128059329): small subunit ribosomal protein S20e [K02969]
- 128068346: small subunit ribosomal protein S20e [K02969]
- RPS21 (128058580): small subunit ribosomal protein S21e [K02971]
- 128043652: small subunit ribosomal protein S23e [K02973]
- RPS23 (128051172): small subunit ribosomal protein S23e [K02973]
- 128047679: 40S ribosomal protein S24-like [K02974]
- 128049480: 40S ribosomal protein S24-like [K02974]
- 128060185: 40S ribosomal protein S24-like [K02974]
- 128047262: small subunit ribosomal protein S26e [K02976]
- RPS26 (128047497): small subunit ribosomal protein S26e [K02976]
- 128044485: ubiquitin-40S ribosomal protein S27a [K02977]
- 128046640: ubiquitin-40S ribosomal protein S27a-like [K02977]
- RPS27A (128056114): ubiquitin-40S ribosomal protein S27a [K02977]
- 128063348: ubiquitin-40S ribosomal protein S27a-like [K02977]
- 128067953: LOW QUALITY PROTEIN: ubiquitin-40S ribosomal protein S27a-like [K02977]
- RPS27 (128044322): small subunit ribosomal protein S27e [K02978]
- RPS27L (128054018): small subunit ribosomal protein S27e [K02978]
- RPS2 (128064055): small subunit ribosomal protein S2e [K02981]
- 128066069: small subunit ribosomal protein S2e [K02981]
- 128067782: small subunit ribosomal protein S30e [K02983]
- FAU (128068806): small subunit ribosomal protein S30e [K02983]
- 128046651: 40S ribosomal protein S3a-like [K02984]
- 128058431: 40S ribosomal protein S3a-like [K02984]
- RPS3 (128060066): small subunit ribosomal protein S3e [K02985]
- 128055131: 40S ribosomal protein S4, X isoform-like [K02987]
- 128064128: 40S ribosomal protein S4, X isoform-like [K02987]
- RPS5 (128063072): small subunit ribosomal protein S5e [K02989]
- RPS6 (128052165): 40S ribosomal protein S6 [K02991]
- 128055152: small subunit ribosomal protein S6e [K02991]
- RPS7 (128052202): 40S ribosomal protein S7 [K02993]
- 128064950: LOW QUALITY PROTEIN: 40S ribosomal protein S7-like [K02993]
- RPS8 (128045394): small subunit ribosomal protein S8e [K02995]
- 128062220: small subunit ribosomal protein S9e [K02997]
- RPS9 (128063118): small subunit ribosomal protein S9e [K02997]
- RPSA (128043501): small subunit ribosomal protein SAe [K02998]
- TNF (128056772): tumor necrosis factor [K03156]
- TNFRSF1A (128047668): tumor necrosis factor receptor superfamily member 1A isoform X1 [K03158]
- 128051762: TNF receptor-associated factor 3 [K03174]
- TRAF3 (128066664): TNF receptor-associated factor 3 [K03174]
- TRAF6 (128060227): TNF receptor-associated factor 6 [K03175; EC 2.3.2.27]
- VWF (128048587): von Willebrand factor [K03900]
- FGA (128062599): fibrinogen alpha chain [K03903]
- FGB (128062424): fibrinogen beta chain [K03904]
- FGG (128062535): fibrinogen gamma chain [K03905]
- F13B (128061373): coagulation factor XIII B chain [K03906]
- F13A1 (128055834): coagulation factor XIII A chain [K03917; EC 2.3.2.13]
- C1QA (128043402): complement C1q subcomponent subunit A isoform X1 [K03986]
- C1QB (128043404): complement C1q subcomponent subunit B [K03987]
- C1QC (128043405): complement C1q subcomponent subunit C [K03988]
- 128055601: LOW QUALITY PROTEIN: complement C4-like [K03989]
- 128055960: complement C4-like [K03989]
- 128055961: complement C4 [K03989]
- 128050332: complement C3 [K03990]
- 128050333: complement C3-like [K03990]
- 128048866: mannose-binding protein A-like [K03991]
- MBL2 (128068005): LOW QUALITY PROTEIN: mannose-binding protein C [K03991]
- MASP1 (128047794): mannan-binding lectin serine protease 1 [K03992; EC 3.4.21.-]
- MASP2 (128061261): mannan-binding lectin serine protease 2 [K03993; EC 3.4.21.104]
- C5 (128052536): complement C5 [K03994]
- C6 (128066200): complement component C6 [K03995]
- C7 (128065984): complement component C7 [K03996]
- C8A (128045666): complement component C8 alpha chain [K03997]
- C8B (128045434): complement component C8 beta chain [K03998]
- C8G (128056557): complement component C8 gamma chain isoform X1 [K03999]
- C9 (128066230): complement component C9 [K04000]
- C3AR1 (128048802): C3a anaphylatoxin chemotactic receptor [K04009]
- C5AR1 (128063588): C5a anaphylatoxin chemotactic receptor 1 [K04010]
- AGTR1 (128048751): type-1 angiotensin II receptor [K04166]
- MAS1 (128053546): proto-oncogene Mas [K04303]
- EGFR (128051614): epidermal growth factor receptor isoform X1 [K04361; EC 2.7.10.1]
- MAPK3 (128043958): mitogen-activated protein kinase 3 [K04371; EC 2.7.11.24]
- MAPK1 (128062160): mitogen-activated protein kinase 1 [K04371; EC 2.7.11.24]
- FOS (128053951): protein c-Fos [K04379]
- TAB2 (128053126): TGF-beta-activated kinase 1 and MAP3K7-binding protein 2 [K04404]
- MAP3K7 (128053252): mitogen-activated protein kinase kinase kinase 7 [K04427; EC 2.7.11.25]
- MAPK8 (128047244): mitogen-activated protein kinase 8 isoform X1 [K04440; EC 2.7.11.24]
- MAPK10 (128049619): mitogen-activated protein kinase 10 [K04440; EC 2.7.11.24]
- MAPK9 (128051495): mitogen-activated protein kinase 9 isoform X1 [K04440; EC 2.7.11.24]
- MAPK11 (128047426): mitogen-activated protein kinase 11 [K04441; EC 2.7.11.24]
- MAPK12 (128048391): mitogen-activated protein kinase 12 [K04441; EC 2.7.11.24]
- MAPK14 (128055294): mitogen-activated protein kinase 14 [K04441; EC 2.7.11.24]
- MAPK13 (128055801): mitogen-activated protein kinase 13 [K04441; EC 2.7.11.24]
- JUN (128044447): transcription factor Jun [K04448]
- CHUK (128067677): inhibitor of nuclear factor kappa-B kinase subunit alpha isoform X1 [K04467; EC 2.7.11.10]
- IL1B (128056569): interleukin-1 beta [K04519]
- STAT3 (128065049): signal transducer and activator of transcription 3 isoform X1 [K04692]
- IRF9 (128054182): interferon regulatory factor 9 isoform X1 [K04693]
- MYD88 (128049046): myeloid differentiation primary response protein MyD88 [K04729]
- IRAK1 (128069805): interleukin-1 receptor-associated kinase 1 [K04730; EC 2.7.11.1]
- IRAK4 (128048533): interleukin-1 receptor-associated kinase 4 [K04733; EC 2.7.11.1]
- NFKBIA (128066643): NF-kappa-B inhibitor alpha [K04734]
- RELA (128068546): transcription factor p65 [K04735]
- IL6R (128045517): interleukin-6 receptor subunit alpha [K05055]
- IL6ST (128066072): interleukin-6 receptor subunit beta [K05060]
- IFNAR1 (128044048): interferon alpha/beta receptor 1 [K05130]
- 128055500: interferon receptor 2 [K05131]
- TLR3 (128068349): toll-like receptor 3 [K05401]
- TLR7 (128070301): toll-like receptor 7 [K05404]
- IL6 (128046952): interleukin-6 [K05405]
- IL12A (128050368): interleukin-12 subunit alpha isoform X1 [K05406]
- TBK1 (128047841): serine/threonine-protein kinase TBK1 [K05410; EC 2.7.11.10]
- IRF3 (128062922): interferon regulatory factor 3 isoform X1 [K05411]
- 128052429: interferon alpha [K05414]
- 128052430: interferon alpha [K05414]
- 128052431: interferon alpha [K05414]
- 128052432: interferon alpha [K05414]
- 128052433: interferon alpha [K05414]
- 128052459: interferon alpha [K05414]
- 128052476: interferon alpha [K05414]
- 128052682: interferon alpha [K05414]
- 128052694: interferon alpha [K05414]
- 128052696: interferon alpha [K05414]
- 128052697: interferon alpha [K05414]
- 128052706: interferon alpha [K05414]
- 128052625: interferon beta [K05415]
- 128052626: interferon beta [K05415]
- 128052627: interferon beta [K05415]
- 128052628: interferon beta [K05415]
- 128052635: interferon beta [K05415]
- 128052636: interferon beta [K05415]
- 128052637: interferon beta [K05415]
- 128052638: interferon beta [K05415]
- 128052639: interferon beta [K05415]
- 128052640: interferon beta [K05415]
- 128052652: interferon beta [K05415]
- CSF3 (128065541): granulocyte colony-stimulating factor [K05423]
- IL12B (128051514): interleukin-12 subunit beta [K05425]
- CSF2 (128051607): granulocyte-macrophage colony-stimulating factor [K05427]
- IL2 (128062529): interleukin-2 [K05429]
- SYK (128052376): tyrosine-protein kinase SYK [K05855; EC 2.7.10.2]
- PLCG2 (128063111): 1-phosphatidylinositol 4,5-bisphosphate phosphodiesterase gamma-2 [K05859; EC 3.1.4.11]
- ADAM17 (128055238): disintegrin and metalloproteinase domain-containing protein 17 [K06059; EC 3.4.24.86]
- 128044372: low affinity immunoglobulin gamma Fc region receptor II-like [K06472]
- SELP (128061557): P-selectin [K06496]
- NRP1 (128058338): neuropilin-1 isoform X1 [K06724]
- IKBKB (128068238): inhibitor of nuclear factor kappa-B kinase subunit beta isoform X1 [K07209; EC 2.7.11.10]
- IKBKG (128069947): NF-kappa-B essential modulator isoform X1 [K07210]
- IKBKE (128061603): inhibitor of nuclear factor kappa-B kinase subunit epsilon [K07211; EC 2.7.11.10]
- HBEGF (128050714): proheparin-binding EGF-like growth factor [K08523]
- TMPRSS2 (128053222): transmembrane protease serine 2 [K09633; EC 3.4.21.122]
- ACE2 (128070268): angiotensin-converting enzyme 2 [K09708; EC 3.4.17.23]
- CXCL8 (128049958): interleukin-8 [K10030]
- TLR2 (128062410): toll-like receptor 2 [K10159]
- TLR4 (128052396): toll-like receptor 4 [K10160]
- TLR8 (128070286): toll-like receptor 8 [K10170]
- JAK1 (128044816): tyrosine-protein kinase JAK1 [K11217; EC 2.7.10.2]
- TYK2 (128050301): non-receptor tyrosine-protein kinase TYK2 isoform X1 [K11219; EC 2.7.10.2]
- STAT1 (128071221): signal transducer and activator of transcription 1-alpha/beta [K11220]
- STAT2 (128047300): signal transducer and activator of transcription 2 isoform X1 [K11221]
- ISG15 (128061819): ubiquitin cross-reactive protein [K12159]
- RIGI (128052481): antiviral innate immune response receptor RIG-I [K12646; EC 5.6.2.6]
- IFIH1 (128043437): interferon-induced helicase C domain-containing protein 1 [K12647; EC 5.6.2.6]
- MAVS (128057999): mitochondrial antiviral-signaling protein isoform X1 [K12648]
- STING1 (128050274): stimulator of interferon genes protein [K12654]
- CXCL10 (128050033): C-X-C motif chemokine 10 [K12671]
- NLRP3 (128051444): NACHT, LRR and PYD domains-containing protein 3 [K12800]
- ADAR (128044728): double-stranded RNA-specific adenosine deaminase isoform X1 [K12968; EC 3.5.4.37]
- OAS2 (128062102): LOW QUALITY PROTEIN: 2'-5'-oligoadenylate synthase 2 [K14216; EC 2.7.7.84]
- 128062104: LOW QUALITY PROTEIN: 2'-5'-oligoadenylate synthase 2-like [K14216; EC 2.7.7.84]
- OAS1 (128062341): 2'-5'-oligoadenylate synthase 1 [K14216; EC 2.7.7.84]
- 128062381: 2'-5'-oligoadenylate synthase 1-like [K14216; EC 2.7.7.84]
- 128065365: C-C motif chemokine 2 [K14624]
- MX1 (128057016): interferon-induced GTP-binding protein Mx [K14754]
- MX2 (128057032): interferon-induced GTP-binding protein Mx [K14754]
- EIF2AK2 (128056687): interferon-induced, double-stranded RNA-activated protein kinase [K16195; EC 2.7.11.1]
- CGAS (128053541): cyclic GMP-AMP synthase [K17834; EC 2.7.7.86]
- PRKCB (128066420): protein kinase C beta type [K19662; EC 2.7.11.13]
- PRKCG (128063096): protein kinase C gamma type [K19663; EC 2.7.11.13]
- CYBB (128070075): cytochrome b-245 heavy chain [K21421; EC 1.-.-.-]

The pathway described above: Coronavirus disease - COVID-19 - Budorcas taxicolor (takin)
KEGG pathway btax05171
Class: Human Diseases > Infectious disease: viral
